CTP biosynthesis via salvage pathway in Vigna radiata var. radiata

Class: Pyrimidine metabolism. Proteins placed by automatic annotation (unreviewed entries).

Sub-pathway: CTP from cytidine
Step 1 of 3: uridine/cytidine kinase (EC 2.7.1.48). Genes: LOC106763896 (A0A1S3UC66), LOC106767052 (A0A1S3UMY0)
  uridine + ATP = UMP + ADP + H(+) [RHEA:16825]
  cytidine + ATP = CMP + ADP + H(+) [RHEA:24674]
Step 1 of 3: uridine/cytidine kinase (EC 2.7.1.48). Genes: LOC106767052 (A0A1S3UMS1), LOC106776213 (A0A1S3VLI1), LOC106753659 (A0A3Q0EQW5)
  cytidine + ATP = CMP + ADP + H(+) [RHEA:24674]
  uridine + ATP = UMP + ADP + H(+) [RHEA:16825]
